A KEGG organism pathway
Organism: Citrus x clementina (clementine) (Eukaryotes > Plants > Eudicots > Rue family)
Projected from a reference pathway through KEGG orthologs, so not all of it need apply to this organism.

Reaction sequence 1:
Step 1: Phosphoenolpyruvate => Oxaloacetate. Orthophosphate + Oxaloacetate <=> H2O + Phosphoenolpyruvate + CO2 (R00345, EC 4.1.1.31). Catalysed by phosphoenolpyruvate carboxylase: CICLE_v10030580mg, CICLE_v10014164mg, CICLE_v10018719mg.
Step 2: Oxaloacetate <=> L-Aspartate. L-Aspartate + 2-Oxoglutarate <=> Oxaloacetate + L-Glutamate (R00355, EC 2.6.1.1). Catalysed by aspartate aminotransferase, cytoplasmic: CICLE_v10008274mg, CICLE_v10010704mg, CICLE_v10008489mg; aspartate aminotransferase, mitochondrial: CICLE_v10015347mg, CICLE_v10011760mg.
Step 3: L-Aspartate <=> Oxaloacetate. Reaction R00355 (CICLE_v10008274mg, CICLE_v10010704mg, CICLE_v10008489mg, CICLE_v10015347mg, CICLE_v10011760mg), as in step 2 of reaction sequence 1.
Step 4: Oxaloacetate => (S)-Malate. (S)-Malate + NAD+ <=> Oxaloacetate + NADH + H+ (R00342, EC 1.1.1.37). Catalysed by malate dehydrogenase: CICLE_v10005394mg, CICLE_v10021075mg; malate dehydrogenase: CICLE_v10008562mg, CICLE_v10028730mg, CICLE_v10025945mg, CICLE_v10016114mg, CICLE_v10020378mg.
Step 5: (S)-Malate => Pyruvate. (S)-Malate + NAD+ <=> Pyruvate + CO2 + NADH + H+ (R00214, EC 1.1.1.39). Catalysed by malate dehydrogenase (decarboxylating): CICLE_v10019380mg, CICLE_v10024268mg.
Step 6: Pyruvate <=> L-Alanine. L-Alanine + 2-Oxoglutarate <=> Pyruvate + L-Glutamate (R00258, EC 2.6.1.2). Catalysed by alanine transaminase: CICLE_v10025334mg; glutamate--glyoxylate aminotransferase: CICLE_v10031381mg.
Step 7: L-Alanine <=> Pyruvate. Reaction R00258 (CICLE_v10025334mg, CICLE_v10031381mg), as in step 6 of reaction sequence 1.
Step 8: Pyruvate => Phosphoenolpyruvate. ATP + Pyruvate + Orthophosphate <=> AMP + Phosphoenolpyruvate + Diphosphate (R00206, EC 2.7.9.1). Catalysed by pyruvate, orthophosphate dikinase: CICLE_v10006837mg.

Reaction sequence 2:
Step 1: Phosphoenolpyruvate => Oxaloacetate. Reaction R00345 (CICLE_v10030580mg, CICLE_v10014164mg, CICLE_v10018719mg), as in step 1 of reaction sequence 1.
Step 2: Oxaloacetate => (S)-Malate. (S)-Malate + NADP+ <=> Oxaloacetate + NADPH + H+ (R00343, EC 1.1.1.82). Catalysed by malate dehydrogenase (NADP+): CICLE_v10031559mg.
Step 3: (S)-Malate <=> Pyruvate + CO2. (S)-Malate + NADP+ <=> Pyruvate + CO2 + NADPH + H+ (R00216, EC 1.1.1.40). Catalysed by malate dehydrogenase (oxaloacetate-decarboxylating)(NADP+): CICLE_v10007668mg, CICLE_v10007810mg, CICLE_v10025125mg.
Step 4: Pyruvate => Phosphoenolpyruvate. Reaction R00206 (CICLE_v10006837mg), as in step 8 of reaction sequence 1.

Reaction sequence 3:
Step 1: CO2 + D-Ribulose 1,5-bisphosphate => 3-Phospho-D-glycerate. D-Ribulose 1,5-bisphosphate + CO2 + H2O <=> 2 3-Phospho-D-glycerate (R00024, EC 4.1.1.39). Catalysed by ribulose-bisphosphate carboxylase small chain: CICLE_v10009532mg, CICLE_v10023403mg, CICLE_v10012893mg.
Step 2: 3-Phospho-D-glycerate => 3-Phospho-D-glyceroyl phosphate. ATP + 3-Phospho-D-glycerate <=> ADP + 3-Phospho-D-glyceroyl phosphate (R01512, EC 2.7.2.3). Catalysed by phosphoglycerate kinase: CICLE_v10011216mg, CICLE_v10004891mg, CICLE_v10005101mg.
Step 3: 3-Phospho-D-glyceroyl phosphate => D-Glyceraldehyde 3-phosphate. D-Glyceraldehyde 3-phosphate + Orthophosphate + NAD+ <=> 3-Phospho-D-glyceroyl phosphate + NADH + H+ (R01061, EC 1.2.1.12). Catalysed by glyceraldehyde 3-phosphate dehydrogenase (phosphorylating): CICLE_v10017767mg, CICLE_v10032014mg, CICLE_v10005029mg, CICLE_v10021037mg. Alternatively: D-Glyceraldehyde 3-phosphate + Orthophosphate + NADP+ <=> 3-Phospho-D-glyceroyl phosphate + NADPH + H+ (R01063, EC 1.2.1.13). Catalysed by glyceraldehyde-3-phosphate dehydrogenase (NADP+) (phosphorylating): CICLE_v10015476mg, CICLE_v10001114mg.
Step 4: D-Glyceraldehyde 3-phosphate <=> Glycerone phosphate (R01015, EC 5.3.1.1). Catalysed by triosephosphate isomerase (TIM): CICLE_v10028924mg, CICLE_v10032537mg, CICLE_v10029115mg.
Step 5: D-Glyceraldehyde 3-phosphate + Glycerone phosphate => D-Fructose 1,6-bisphosphate. D-Fructose 1,6-bisphosphate <=> Glycerone phosphate + D-Glyceraldehyde 3-phosphate (R01068, EC 4.1.2.13). Catalysed by fructose-bisphosphate aldolase, class I: CICLE_v10008762mg, CICLE_v10012049mg, CICLE_v10017877mg, CICLE_v10028594mg.
Step 6: D-Fructose 1,6-bisphosphate => D-Fructose 6-phosphate. D-Fructose 1,6-bisphosphate + H2O <=> D-Fructose 6-phosphate + Orthophosphate (R00762, EC 3.1.3.11). Catalysed by fructose-1,6-bisphosphatase I: CICLE_v10028540mg, CICLE_v10011855mg, CICLE_v10001734mg.
Step 7: D-Fructose 6-phosphate + D-Glyceraldehyde 3-phosphate <=> D-Erythrose 4-phosphate + D-Xylulose 5-phosphate (R01067, EC 2.2.1.1). Catalysed by transketolase: CICLE_v10033603mg, CICLE_v10018991mg.
Step 8: D-Erythrose 4-phosphate + Glycerone phosphate => Sedoheptulose 1,7-bisphosphate. Sedoheptulose 1,7-bisphosphate <=> Glycerone phosphate + D-Erythrose 4-phosphate (R01829, EC 4.1.2.13). Catalysed by fructose-bisphosphate aldolase, class I: CICLE_v10008762mg, CICLE_v10012049mg, CICLE_v10017877mg, CICLE_v10028594mg.
Step 9: From the product of step 7: D-Erythrose 4-phosphate + D-Fructose 6-phosphate => Sedoheptulose 7-phosphate + D-Glyceraldehyde 3-phosphate. Sedoheptulose 7-phosphate + D-Glyceraldehyde 3-phosphate <=> D-Erythrose 4-phosphate + D-Fructose 6-phosphate (R08575, EC 2.2.1.2). Catalysed by transaldolase: CICLE_v10004979mg, CICLE_v10020501mg.
Step 10: From the product of step 8: Sedoheptulose 1,7-bisphosphate => Sedoheptulose 7-phosphate. Sedoheptulose 1,7-bisphosphate + H2O <=> Sedoheptulose 7-phosphate + Orthophosphate (R01845, EC 3.1.3.37). Catalysed by sedoheptulose-bisphosphatase: CICLE_v10031765mg.
Step 11: Sedoheptulose 7-phosphate + D-Glyceraldehyde 3-phosphate <=> D-Ribose 5-phosphate + D-Xylulose 5-phosphate (R01641, EC 2.2.1.1). Catalysed by transketolase: CICLE_v10033603mg, CICLE_v10018991mg.
Step 12: D-Ribose 5-phosphate <=> D-Ribulose 5-phosphate (R01056, EC 5.3.1.6). Catalysed by ribose 5-phosphate isomerase A: CICLE_v10002135mg, CICLE_v10016309mg, CICLE_v10010606mg, CICLE_v10015984mg.
Step 13: From the product of step 11: D-Xylulose 5-phosphate => D-Ribulose 5-phosphate. D-Ribulose 5-phosphate <=> D-Xylulose 5-phosphate (R01529, EC 5.1.3.1). Catalysed by ribulose-phosphate 3-epimerase: CICLE_v10016576mg, CICLE_v10021564mg.
Step 14: D-Ribulose 5-phosphate => D-Ribulose 1,5-bisphosphate. ATP + D-Ribulose 5-phosphate <=> ADP + D-Ribulose 1,5-bisphosphate (R01523, EC 2.7.1.19). Catalysed by phosphoribulokinase: CICLE_v10001344mg.

Further reactions:
  Oxaloacetate => Phosphoenolpyruvate. ATP + Oxaloacetate <=> ADP + Phosphoenolpyruvate + CO2 (R00341, EC 4.1.1.49). Catalysed by phosphoenolpyruvate carboxykinase (ATP): CICLE_v10000510mg, CICLE_v10025088mg.

Compounds on the reference map, across all species:
H2O; CO2; Pyruvate; Oxaloacetate; L-Alanine; L-Aspartate; Phosphoenolpyruvate; D-Fructose 6-phosphate; Glycerone phosphate; D-Ribose 5-phosphate; D-Glyceraldehyde 3-phosphate; (S)-Malate; 3-Phospho-D-glycerate; D-Ribulose 5-phosphate; D-Xylulose 5-phosphate; 3-Phospho-D-glyceroyl phosphate; D-Erythrose 4-phosphate; D-Fructose 1,6-bisphosphate; Sedoheptulose 1,7-bisphosphate; D-Ribulose 1,5-bisphosphate; Sedoheptulose 7-phosphate

Name of this pathway: Carbon fixation in photosynthetic organisms - Citrus x clementina (clementine)
KEGG pathway cic00710
Class: Metabolism > Energy metabolism

Modules complete in this genome:
  C4-dicarboxylic acid cycle, phosphoenolpyruvate carboxykinase type (M00170)
  C4-dicarboxylic acid cycle, NAD - malic enzyme type (M00171)
  C4-dicarboxylic acid cycle, NADP - malic enzyme type (M00172)
  CAM (Crassulacean acid metabolism), dark (M00168)
  CAM (Crassulacean acid metabolism), light (M00169)

Related pathways:
  Glycolysis / Gluconeogenesis; Phenylalanine, tyrosine and tryptophan biosynthesis; Glyoxylate and dicarboxylate metabolism
